Organism: Paenirhizobium selenitireducens ATCC BAA-1503. Proteins placed by automatic annotation (unreviewed entries).

Sub-pathway: UDP-alpha-D-glucuronate from UDP-alpha-D-glucose
Step 1 of 1: UDP-glucose 6-dehydrogenase (EC 1.1.1.22). Genes: RHIZ70_1223 (A0A376ACI1)
  UDP-alpha-D-glucose + 2 NAD(+) + H2O = UDP-alpha-D-glucuronate + 2 NADH + 3 H(+) [RHEA:23596]

Pathway: UDP-alpha-D-glucuronate biosynthesis (nucleotide-sugar biosynthesis) in Paenirhizobium selenitireducens ATCC BAA-1503.
